Organism: Arenimonas composti TR7-09 = DSM 18010. Proteins placed by automatic annotation (unreviewed entries).

Sub-pathway: GDP-alpha-D-mannose from alpha-D-mannose 1-phosphate (GTP route)
Step 1 of 1: mannose-1-phosphate guanylyltransferase (EC 2.7.7.13). Genes: P873_02635 (A0A091BKZ4)
  alpha-D-mannose 1-phosphate + GTP + H(+) = GDP-alpha-D-mannose + diphosphate [RHEA:15229]

Pathway: GDP-alpha-D-mannose biosynthesis (nucleotide-sugar biosynthesis) in Arenimonas composti TR7-09 = DSM 18010.
